Protein translocation > nucleus > nucleocytoplasmic transport > nuclear pore complex (NPC) > inner ring
Zoysia japonica ssp. nagirizaki, MapMan bin assignment (PLAZA 5.0)

Identifier: 23.5.1.1.2
Parent bin: Protein translocation > nucleus > nucleocytoplasmic transport > nuclear pore complex (NPC)
Child terms with annotated genes: Protein translocation > nucleus > nucleocytoplasmic transport > nuclear pore complex (NPC) > inner ring > scaffold nucleoporin (NUP205) (1); Protein translocation > nucleus > nucleocytoplasmic transport > nuclear pore complex (NPC) > inner ring > scaffold nucleoporin (NUP188) (3); Protein translocation > nucleus > nucleocytoplasmic transport > nuclear pore complex (NPC) > inner ring > scaffold nucleoporin (NUP155) (1); Protein translocation > nucleus > nucleocytoplasmic transport > nuclear pore complex (NPC) > inner ring > scaffold nucleoporin (CPR5) (1)

Protein translocation > nucleus > nucleocytoplasmic transport > nuclear pore complex (NPC) > inner ring > scaffold nucleoporin (NUP205) (1):
- Zjn_sc00086.1.g01570.1.sm.mkhc

Protein translocation > nucleus > nucleocytoplasmic transport > nuclear pore complex (NPC) > inner ring > scaffold nucleoporin (NUP188) (3):
Zjn_sc00076.1.g00580.1.sm.mkhc Zjn_sc00076.1.g00600.1.cf.mkhc Zjn_sc00076.1.g00610.1.sm.mkhc

Protein translocation > nucleus > nucleocytoplasmic transport > nuclear pore complex (NPC) > inner ring > scaffold nucleoporin (NUP155) (1):
- Zjn_sc00003.1.g07790.1.am.mkhc

Protein translocation > nucleus > nucleocytoplasmic transport > nuclear pore complex (NPC) > inner ring > scaffold nucleoporin (CPR5) (1):
Zjn_sc00007.1.g03500.1.sm.mkhc
